UDP-alpha-D-glucuronate biosynthesis in Punica granatum

Class: Nucleotide-sugar biosynthesis. Proteins placed by automatic annotation (unreviewed entries).

Sub-pathway: UDP-alpha-D-glucuronate from UDP-alpha-D-glucose
Step 1 of 1: UDP-glucose 6-dehydrogenase (EC 1.1.1.22). Genes: CDL15_Pgr004562 (A0A218WPQ5), CDL15_Pgr004556 (A0A218WQL4), LOC116187099 (A0A218XZK3), CRG98_001574 (A0A2I0LB84)
  UDP-alpha-D-glucose + 2 NAD(+) + H2O = UDP-alpha-D-glucuronate + 2 NADH + 3 H(+) [RHEA:23596]

Not placed at a step:
Other members. Genes: LOC116215267 (A0A6P8EJA3), LOC116215272 (A0A6P8ENM0)
